Pathway: Propanoate metabolism - Denitrificimonas caeni
KEGG pathway dce00640
Organism: Denitrificimonas caeni (Prokaryotes > Bacteria > other Gammaproteobacteria > Denitrificimonas)
Projected from a reference pathway through KEGG orthologs, so not all of it need apply to this organism.
Class: Metabolism > Carbohydrate metabolism

[Methylcitrate cycle (module M00982, complete in this genome)]
Step 1: Oxaloacetate + Propanoyl-CoA <=> 2-Methylcitrate. 2-Methylcitrate + CoA <=> Propanoyl-CoA + Oxaloacetate + H2O (R00931, EC 2.3.3.5). Catalysed by 2-methylcitrate synthase: prpC (O6P33_10040).
Step 2: 2-Methylcitrate => 2-Methyl-trans-aconitate. 2-Methylcitrate <=> 2-Methyl-trans-aconitate + H2O (R11263, EC 4.2.1.117). Catalysed by 2-methylcitrate dehydratase (2-methyl-trans-aconitate forming): acnD (O6P33_10035).
Step 3: 2-Methyl-trans-aconitate <=> (Z)-But-2-ene-1,2,3-tricarboxylate (R11264, EC 5.3.3.-). Catalysed by 2-methylaconitate isomerase: prpF (O6P33_10030).
Step 4: (Z)-But-2-ene-1,2,3-tricarboxylate <=> (2S,3R)-3-Hydroxybutane-1,2,3-tricarboxylate. (2S,3R)-3-Hydroxybutane-1,2,3-tricarboxylate <=> (Z)-But-2-ene-1,2,3-tricarboxylate + H2O (R04425, EC 4.2.1.99). Catalysed by aconitate hydratase 2 / 2-methylisocitrate dehydratase: acnB (O6P33_09455).
Step 5: (2S,3R)-3-Hydroxybutane-1,2,3-tricarboxylate <=> Succinate. (2S,3R)-3-Hydroxybutane-1,2,3-tricarboxylate <=> Pyruvate + Succinate (R00409, EC 4.1.3.30). Catalysed by methylisocitrate lyase: prpB (O6P33_10045).
Step 6: Succinate => Fumarate. Quinone + Succinate <=> Hydroquinone + Fumarate (R02164, EC 1.3.5.1). Catalysed by succinate dehydrogenase flavoprotein subunit: sdhA (O6P33_06690); succinate dehydrogenase iron-sulfur subunit: O6P33_06695; succinate dehydrogenase cytochrome b subunit: sdhC (O6P33_06680); succinate dehydrogenase membrane anchor subunit: sdhD (O6P33_06685).
Step 7: Fumarate => (S)-Malate. (S)-Malate <=> Fumarate + H2O (R01082, EC 4.2.1.2). Catalysed by fumarate hydratase, class I: O6P33_04230; fumarate hydratase, class II: O6P33_09830.
Step 8: (S)-Malate => Oxaloacetate. (S)-Malate + Quinone <=> Oxaloacetate + Hydroquinone (R00361, EC 1.1.5.4). Catalysed by malate dehydrogenase (quinone): mqo (O6P33_12825).

[Further reactions]
- Propenoyl-CoA <=> 3-Hydroxypropionyl-CoA. 3-Hydroxypropionyl-CoA <=> Propenoyl-CoA + H2O (R03045, EC 4.2.1.17). Catalysed by 3-hydroxyacyl-CoA dehydrogenase / enoyl-CoA hydratase / 3-hydroxybutyryl-CoA epimerase / enoyl-CoA isomerase: fadB (O6P33_07230).
- 3-Oxopropanoate => Acetyl-CoA. 3-Oxopropanoate + CoA + NAD+ <=> Acetyl-CoA + CO2 + NADH + H+ (R00705, EC 1.2.1.18, 1.2.1.27). Catalysed by malonate-semialdehyde dehydrogenase (acetylating) / methylmalonate-semialdehyde dehydrogenase: O6P33_11695.
- 3-Oxopropanoate => Acetyl-CoA. 3-Oxopropanoate + CoA + NADP+ <=> Acetyl-CoA + CO2 + NADPH + H+ (R00706, EC 1.2.1.18). Catalysed by malonate-semialdehyde dehydrogenase (acetylating) / methylmalonate-semialdehyde dehydrogenase: O6P33_11695.
- Propanoyl-CoA <=> Propionyladenylate. Propionyladenylate + CoA <=> AMP + Propanoyl-CoA (R00926, EC 6.2.1.1). Catalysed by acetyl-CoA synthetase: O6P33_11680.
- Propionyladenylate <=> Propanoate. ATP + Propanoate <=> Diphosphate + Propionyladenylate (R01354, EC 6.2.1.1). Catalysed by acetyl-CoA synthetase: O6P33_11680.
- Propanoyl phosphate <=> Propanoyl-CoA. Propanoyl-CoA + Orthophosphate <=> Propanoyl phosphate + CoA (R00921, EC 2.3.1.8). Catalysed by phosphate acetyltransferase: pta (O6P33_04240).
- Enzyme N6-(dihydrolipoyl)lysine => Enzyme N6-(lipoyl)lysine. Enzyme N6-(dihydrolipoyl)lysine + NAD+ <=> Enzyme N6-(lipoyl)lysine + NADH + H+ (R07618, EC 1.8.1.4). Catalysed by dihydrolipoyl dehydrogenase: O6P33_09670, lpdA (O6P33_06710).
- Propanoate <=> Propanoyl phosphate. ATP + Propanoate <=> ADP + Propanoyl phosphate (R01353, EC 2.7.2.1). Catalysed by acetate kinase: O6P33_04245.
- Acetyl-CoA => Malonyl-CoA. ATP + Acetyl-CoA + HCO3- <=> ADP + Orthophosphate + Malonyl-CoA (R00742, EC 6.4.1.2). Catalysed by acetyl-CoA carboxylase, biotin carboxylase subunit: accC (O6P33_04835); acetyl-CoA carboxylase carboxyl transferase subunit alpha: accA (O6P33_07065); acetyl-CoA carboxylase carboxyl transferase subunit beta: accD (O6P33_09080); acetyl-CoA carboxylase biotin carboxyl carrier protein: accB (O6P33_04830).
- (S)-Methylmalonate semialdehyde => Propanoyl-CoA. (S)-Methylmalonate semialdehyde + CoA + NAD+ <=> Propanoyl-CoA + CO2 + NADH + H+ (R00935, EC 1.2.1.27). Catalysed by malonate-semialdehyde dehydrogenase (acetylating) / methylmalonate-semialdehyde dehydrogenase: O6P33_11695.
- Succinate <=> Succinyl-CoA. ATP + Succinate + CoA <=> ADP + Orthophosphate + Succinyl-CoA (R00405, EC 6.2.1.5). Catalysed by succinyl-CoA synthetase alpha subunit: sucD (O6P33_06720); succinyl-CoA synthetase beta subunit: sucC (O6P33_06715).
- Methylglyoxal => Hydroxyacetone. Methylglyoxal + NADPH + H+ <=> Hydroxyacetone + NADP+ (R02528, EC 1.1.1.-). Catalysed by NADP-dependent alcohol dehydrogenase: O6P33_02780.

[Modules complete in this genome]
- Methylcitrate cycle (M00982)
